Menaquinone biosynthesis in Bdellovibrio bacteriovorus HD100

Class: Quinol/quinone metabolism. Proteins placed by automatic annotation (unreviewed entries).

Sub-pathway: menaquinol from 1,4-dihydroxy-2-naphthoate
Step 1 of 2: 1,4-dihydroxy-2-naphthoate polyprenyltransferase (EC 2.5.1.74). Genes: menA (Bd0546, Q6MQC8)
  an all-trans-polyprenyl diphosphate + 1,4-dihydroxy-2-naphthoate + H(+) = a 2-demethylmenaquinol + CO2 + diphosphate [RHEA:26478]

Not placed at a step:
Member: 1,4-dihydroxy-2-naphthoyl-CoA synthase (EC 4.1.3.36). Genes: menB (Bd3492, Q6MHP8)
  2-succinylbenzoyl-CoA + H(+) = 1,4-dihydroxy-2-naphthoyl-CoA + H2O [RHEA:26562]
